# Pseudarthrobacter defluvii E5

Carbohydrate-active enzymes of this genome, by CAZy family (locus or protein name [GenBank protein]).
Taxonomy ID: 410837
Lineage: cellular organisms; Bacteria; Bacillati; Actinomycetota; Actinomycetes; Micrococcales; Micrococcaceae; Pseudarthrobacter
Glycoside Hydrolases (GH) in 60 proteins; GlycosylTransferases (GT) in 54 proteins; Polysaccharide Lyases (PL) in 6 proteins; Carbohydrate Esterases (CE) in 8 proteins; Carbohydrate-Binding Modules (CBM) in 12 proteins

GH1
  JCQ34_13570 [WJH23487.1]
  JCQ34_16300 [WJH23967.1]
GH2
  JCQ34_18355 [WJH24335.1]
GH3
  JCQ34_13140 [WJH26475.1]
  JCQ34_03090 [WJH26322.1]
  JCQ34_04520 [WJH25355.1]
GH3+CBM92
  JCQ34_17545 (fragment) [WJH24190.1]
GH4
  JCQ34_13185 [WJH23414.1]
GH10
  JCQ34_14115 [WJH23582.1]
GH13
  JCQ34_13835 [WJH23534.1]
  JCQ34_03525 (TreS) [WJH25177.1]
  JCQ34_17650 [WJH24209.1]
  JCQ34_13220 (TreY) [WJH23421.1]
  JCQ34_02315 [WJH24967.1]
  JCQ34_03560 [WJH25181.1]
  JCQ34_01630 [WJH24847.1]
  JCQ34_00845 (TreS) [WJH24700.1]
  JCQ34_03520 [WJH25176.1]
  JCQ34_19060 [WJH24462.1]
GH15
  JCQ34_01585 [WJH24838.1]
  JCQ34_08670 [WJH26087.1]
  JCQ34_16285 [WJH23964.1]
GH16
  JCQ34_19305 [WJH24507.1]
  JCQ34_08390 (fragment) [WJH26043.1]
  JCQ34_16220 [WJH23951.1]
  JCQ34_19280 (fragment) [WJH24502.1]
GH18
  JCQ34_09715 (fragment) [WJH22801.1]
GH25
  JCQ34_12175 [WJH26454.1]
GH26
  JCQ34_17815 [WJH24237.1]
  JCQ34_04155 [WJH25289.1]
GH29
  JCQ34_04350 [WJH25323.1]
GH31
  JCQ34_17515 (YicI) [WJH24185.1]
GH32
  JCQ34_18180 [WJH24306.1]
GH35
  JCQ34_00545 [WJH24645.1]
GH36
  JCQ34_16025 [WJH23915.1]
GH38
  JCQ34_03855 [WJH25234.1]
GH42
  JCQ34_04495 [WJH25351.1]
  JCQ34_15765 [WJH23874.1]
  JCQ34_17520 [WJH24186.1]
GH43
  JCQ34_08485 (fragment) [WJH26057.1]
GH51
  JCQ34_16045 [WJH23919.1]
  JCQ34_01360 [WJH24798.1]
GH55
  JCQ34_01420 [WJH26295.1]
GH65
  JCQ34_01845 [WJH24886.1]
  JCQ34_19830 (fragment) [WJH26718.1]
  JCQ34_12085 [WJH23223.1]
GH76
  JCQ34_02865 [WJH25066.1]
GH77
  JCQ34_01625 (MalQ) [WJH24846.1]
GH159
  JCQ34_17485 [WJH26560.1]
GH176
  JCQ34_02730 [WJH25040.1]
GH188
  JCQ34_04435 [WJH25339.1]
GHnc
  JCQ34_05990 [WJH25619.1]
  JCQ34_08805 [WJH26107.1]
GHnc+CBM50
  JCQ34_04240 [WJH25303.1]
GT1
  JCQ34_14090 [WJH23579.1]
GT2
  JCQ34_12210 [WJH26455.1]
  JCQ34_12205 [WJH23244.1]
  JCQ34_14685 [WJH26502.1]
  JCQ34_03185 [WJH25120.1]
  JCQ34_19370 [WJH24519.1]
  JCQ34_19325 [WJH26589.1]
  JCQ34_12215 [WJH26456.1]
  JCQ34_09340 [WJH26207.1]
  JCQ34_14130 [WJH23585.1]
  JCQ34_00060 [WJH24558.1]
  JCQ34_12220 [WJH26457.1]
  JCQ34_12195 [WJH23242.1]
  JCQ34_19320 [WJH24510.1]
  JCQ34_11825 [WJH23174.1]
  JCQ34_17130 [WJH24116.1]
  JCQ34_12250 [WJH23250.1]
  JCQ34_09660 [WJH26268.1]
  JCQ34_19315 [WJH24509.1]
  JCQ34_12225 [WJH23245.1]
  JCQ34_11545 (fragment) [WJH23124.1]
GT2+GTnc
  JCQ34_19405 [WJH24525.1]
GT4
  JCQ34_05375 [WJH25509.1]
  JCQ34_06570 [WJH25723.1]
  JCQ34_19385 (fragment) [WJH24521.1]
  JCQ34_13190 (MshA) [WJH23415.1]
  JCQ34_02025 [WJH24921.1]
  JCQ34_14815 [WJH23706.1]
  JCQ34_02725 [WJH25039.1]
  JCQ34_03145 [WJH25113.1]
  JCQ34_09415 (GlgA) [WJH26222.1]
  JCQ34_19400 [WJH24524.1]
  JCQ34_09975 [WJH22850.1]
GT9
  JCQ34_09475 [WJH26234.1]
  JCQ34_09470 [WJH26233.1]
  JCQ34_02015 [WJH24919.1]
GT20
  JCQ34_03585 [WJH25186.1]
GT26
  JCQ34_11830 [WJH23175.1]
GT28
  JCQ34_07580 (MurG) [WJH25900.1]
GT35
  JCQ34_03515 (GlgP) [WJH25175.1]
GT39
  JCQ34_05955 [WJH25612.1]
GT51
  JCQ34_16430 [WJH23987.1]
  JCQ34_16085 [WJH23927.1]
  JCQ34_14630 [WJH23672.1]
  JCQ34_19980 [WJH26744.1]
GT119
  JCQ34_07575 (FtsW) [WJH25899.1]
  JCQ34_00125 [WJH24570.1]
GTnc
  JCQ34_00785 [WJH24689.1]
  JCQ34_01965 [WJH24909.1]
  JCQ34_05900 [WJH26361.1]
  JCQ34_02020 [WJH24920.1]
  JCQ34_19285 [WJH24503.1]
PL1
  JCQ34_05460 [WJH26351.1]
  JCQ34_16765 [WJH24050.1]
PL9
  JCQ34_17700 [WJH24218.1]
PL11
  JCQ34_01665 [WJH24853.1]
  JCQ34_16920 [WJH24079.1]
PL26
  JCQ34_16905 [WJH24076.1]
CE4
  JCQ34_16910 [WJH24077.1]
CE4+GT2
  JCQ34_09710 [WJH26277.1]
CE7
  JCQ34_15660 [WJH23854.1]
CE9
  JCQ34_16990 [WJH24089.1]
CE12
  JCQ34_15705 [WJH23862.1]
CE12+CE8
  JCQ34_16770 [WJH24051.1]
CE14
  JCQ34_05785 (McA) [WJH25582.1]
CBM48+GH13
  JCQ34_13225 (GlgX) [WJH23422.1]
  JCQ34_03530 [WJH25178.1]
  JCQ34_03495 (GlgX) [WJH25171.1]
  JCQ34_13215 (TreZ) [WJH23420.1]
CBM50
  JCQ34_12310 [WJH23260.1]
  JCQ34_10340 [WJH22916.1]
  JCQ34_07085 [WJH25809.1]
  JCQ34_14015 [WJH23565.1]
CBM50+CBM50+CBM50+GH23
  JCQ34_07505 [WJH25886.1]
CBM67+GH78
  JCQ34_15735 [WJH23868.1]